Organism: Mus musculus (translated from human by orthology)
Evidence: text mining, prediction, high-throughput screens or automatic expansion of pathway diagrams; not curated as such by hand

Text-mined or predicted regulation:
Src (Proto-oncogene tyrosine-protein kinase Src) acts on [this gene product] [REACH, Sparser; PMID 30232011, 30984758]
Akt1 (RAC-alpha serine/threonine-protein kinase) acts on [this gene product] [NetworKIN; PMID 17570479]
Ins1 (Insulin-1) acts on [this gene product] [REACH; PMID 30453017]
Ins2 (Insulin-2) acts on [this gene product] [REACH; PMID 30453017]
Wnk3 (Serine/threonine-protein kinase WNK3) acts on [this gene product] [REACH, Sparser; PMID 24920754]
Ar (Androgen receptor) regulates transcription of [this gene product] [HTRIdb, ReMap, DoRothEA confidence D; PMID 20610535]
Tp73 (Tumor protein p73) regulates transcription of [this gene product] [HTRIdb, ReMap, DoRothEA confidence D; PMID 21245298]
Transcription factors without a cited paper, each regulates transcription of [this gene product]: Ahr, Arid2, Arid3a, Arnt, Ascl1, Atf1, Atf2, Atf3, Atf7, Bach1, Batf, Bcl11a, Bhlhe40, Cdx2, Cebpb, Cebpd, Cebpg, Creb3, Crem, E2f6, Eomes, Erg, Esrra, Ets1, Etv1, Fosl1, Fosl2, Foxm1, Foxo1, Gabpa, Gata1, Gata4, Gata6, Gm28047, Grhl2, Gtf2b, Hif1a, Hmbox1, Hnf1b, Hoxa9, Hoxb13, Hsf1, Ikzf1, Irf1, Irf4, Jun, Junb, Jund, Kdm5b, Klf1, Klf3, Klf4, Klf5, Klf6, Klf9, Mafb, Maff, Mafg, Mafk, Max, Meis1, Meis2, Mnt, Mxi1, Myc, Mycn, Mynn, Myod1, Nanog, Neurod1, Nfe2, Nfic, Nfkb1, Nfkb2, Nfya, Nme2, Nr1h2, Nr2f2, Nr2f6, Nr3c1, Nr5a2, Onecut1, Pax5, Pax6, Pax8, Pbx2, Pgr, Pknox1, Pou4f2, Rbpj, Rela, Relb, Rxra, Setdb1, Smad1, Smad3, Sox6, Sp1, Spib, Stat5a, Tbx21, Tcf12, Tcf3, Tcf4, Tcf7l2, Tead4, Terf1, Terf2, Tfap4, Tp63, Twist1, Usf1, Usf2, Vdr, Yy1, Zc3h8, Zeb1, Zeb2, Zhx1, Znf143, Znf24, Znf318, Znf750 [ReMap, DoRothEA confidence D]; Cebpa, Ctcf, Egr1, Esr1, Fos, Gata3, Mitf, Spi1, Stat1, Tfap2c, Tp53 [PAZAR, ReMap, DoRothEA confidence B]; E2f1, E2f4 [PAZAR, DoRothEA confidence D]; Ebf1 [ENCODE-proximal, ReMap, DoRothEA confidence D]; Elf1, Runx2, Runx3, Six2, Sox10 [HOCOMOCO, ReMap, DoRothEA confidence C]; Elf3, Foxk2, Foxp1, Nfe2l2, Pdx1, Prox1, Snai2, Sox11 [JASPAR, ReMap, DoRothEA confidence C]; Ep300 [ENCODE-distal]; Foxa1, Gata2, Hnf4a, Znf263 [HOCOMOCO, PAZAR, ReMap, DoRothEA confidence B]; Foxa2, Hnf4g, Pou5f1, Runx1, Sox9 [HOCOMOCO, JASPAR, ReMap, DoRothEA confidence C]; Sox2 [JASPAR, PAZAR, ReMap, DoRothEA confidence B]; Tal1 [ENCODE-distal, ReMap, DoRothEA confidence D]

Target: Nedd4l
Identifier: A0A286YDV4